# Streptomycin biosynthesis - Paracoccus saliphilus
KEGG pathway psap00521
Organism: Paracoccus saliphilus (Prokaryotes > Bacteria > Alphaproteobacteria > Paracoccus)
The steps and any description are KEGG's general ones. This genome's genes are matched to them by orthology.
Class: Metabolism > Biosynthesis of other secondary metabolites

dTDP-L-Rha biosynthesis, Glc-1P => dTDP-L-Rha (module M00793, complete in this genome):
(1) D-Glucose 1-phosphate => dTDP-glucose. dTTP + D-Glucose 1-phosphate <=> Diphosphate + dTDP-glucose (R02328, EC 2.7.7.24). Catalysed by glucose-1-phosphate thymidylyltransferase: rfbA (JHX88_14825), rfbA (JHX88_22060).
(2) dTDP-glucose => dTDP-4-oxo-6-deoxy-D-glucose. dTDP-glucose <=> dTDP-4-oxo-6-deoxy-D-glucose + H2O (R06513, EC 4.2.1.46). Catalysed by dTDP-glucose 4,6-dehydratase: rfbB (JHX88_22050).
(3) dTDP-4-oxo-6-deoxy-D-glucose <=> dTDP-4-dehydro-beta-L-rhamnose (R06514, EC 5.1.3.13). Catalysed by dTDP-4-dehydrorhamnose 3,5-epimerase: rfbC (JHX88_22045).
(4) dTDP-4-dehydro-beta-L-rhamnose => dTDP-L-rhamnose. dTDP-L-rhamnose + NADP+ <=> dTDP-4-dehydro-beta-L-rhamnose + NADPH + H+ (R02777, EC 1.1.1.133). Catalysed by dTDP-4-dehydrorhamnose reductase: rfbD (JHX88_22055).

Further reactions:
- 1D-myo-Inositol 3-phosphate => myo-Inositol. 1D-myo-Inositol 3-phosphate + H2O <=> myo-Inositol + Orthophosphate (R01187, EC 3.1.3.25). Catalysed by myo-inositol-1(or 4)-monophosphatase: JHX88_02090, JHX88_02630, JHX88_17045.
- myo-Inositol => 2,4,6/3,5-Pentahydroxycyclohexanone. myo-Inositol + NAD+ <=> 2,4,6/3,5-Pentahydroxycyclohexanone + NADH + H+ (R01183, EC 1.1.1.18). Catalysed by myo-inositol 2-dehydrogenase / D-chiro-inositol 1-dehydrogenase: JHX88_00390, JHX88_07410, JHX88_11025, JHX88_11065, iolG (JHX88_17370).
- D-Glucose => D-Glucose 6-phosphate. ATP + D-Glucose <=> ADP + D-Glucose 6-phosphate (R00299, EC 2.7.1.2). Catalysed by glucokinase: JHX88_00185.

Modules complete in this genome:
- dTDP-L-Rha biosynthesis, Glc-1P => dTDP-L-Rha (M00793)
